1578165.6 (emmamglass/ProbioticsAndWomensHealth): Glucosinolate biosynthesis
Organism: Mycobacteroides saopaulense
6 reactions and 1 gene.
The model file names no subsystems; reactions are grouped by the subsystem or pathway that their identifiers have in BiGG, VMH, KEGG or MetaCyc, so a group may be only a fragment of its pathway.
The model names genes by KEGG entries, such as msao:MYCSP_15010. These are probably homologs, not this organism's own genes.

1. 2-(2'-methylthio)ethylmalate hydroxymutase, EC 5.4.4.-
   2-(2'-Methylthio)ethylmalate <-> 3-(2'-Methylthio)ethylmalate  (cytosol)
   Genes: msao:MYCSP_15010

2. 2-(3'-methylthio)heptylmalate hydroxymutase, EC 5.4.4.-
   2-(7'-Methylthio)heptylmalate <-> 3-(7'-Methylthio)heptylmalate  (cytosol)
   Genes: msao:MYCSP_15010

3. 2-(3'-methylthio)butylmalate hydroxymutase, EC 5.4.4.-
   2-(4'-Methylthio)butylmalate <-> 3-(4'-Methylthio)butylmalate  (cytosol)
   Genes: msao:MYCSP_15010

4. 2-(3'-methylthio)pentylmalate hydroxymutase, EC 5.4.4.-
   2-(5'-Methylthio)pentylmalate <-> 3-(5'-Methylthio)pentylmalate  (cytosol)
   Genes: msao:MYCSP_15010

5. 2-(3'-methylthio)hexylmalate hydroxymutase, EC 5.4.4.-
   2-(6'-Methylthio)hexylmalate <-> 3-(6'-Methylthio)hexylmalate  (cytosol)
   Genes: msao:MYCSP_15010

6. 2-(3'-methylthio)propylmalate hydroxymutase, EC 5.4.4.-
   2-(3'-Methylthio)propylmalate <-> 3-(3'-Methylthio)propylmalate  (cytosol)
   Genes: msao:MYCSP_15010